Glycogen biosynthesis in Nocardia ignorata

Class: Glycan biosynthesis. Proteins placed by automatic annotation (unreviewed entries).

Member: glucose-1-phosphate adenylyltransferase (EC 2.7.7.27). Genes: glgC (DFR75_1011442, A0A4R6PUT4)
  alpha-D-glucose 1-phosphate + ATP + H(+) = ADP-alpha-D-glucose + diphosphate [RHEA:12120]
Other members. Genes: glgB (DFR75_1149, A0A4R6NXN9)
